Lipid metabolism > lipid degradation > fatty acid degradation > glyoxylate cycle > acetate-malate shunt
Erigeron canadensis, MapMan bin assignment (PLAZA 5.0)

Identifier: 5.7.3.6.6
Parent bin: Lipid metabolism > lipid degradation > fatty acid degradation > glyoxylate cycle
Child terms with annotated genes: Lipid metabolism > lipid degradation > fatty acid degradation > glyoxylate cycle > acetate-malate shunt > peroxisomal acetyl-CoA synthetase (ACN/BZU) (1)

Lipid metabolism > lipid degradation > fatty acid degradation > glyoxylate cycle > acetate-malate shunt > peroxisomal acetyl-CoA synthetase (ACN/BZU) (1):
ECA248G2627
